Pyridoxal 5'-phosphate salvage in Pedobacter cryoconitis

Class: Cofactor metabolism. Proteins placed by automatic annotation (unreviewed entries).

Sub-pathway: pyridoxal 5'-phosphate from pyridoxine 5'-phosphate
Step 1 of 1: pyridoxal 5'-phosphate synthase (EC 1.4.3.5). Genes: pdxH (AY601_1694, A0A127VCA0)
  pyridoxine 5'-phosphate + O2 = pyridoxal 5'-phosphate + H2O2 [RHEA:15149]
  pyridoxamine 5'-phosphate + O2 + H2O = pyridoxal 5'-phosphate + H2O2 + NH4(+) [RHEA:15817]
